Organism: Sediminibacterium ginsengisoli. Proteins placed by automatic annotation (unreviewed entries).

Sub-pathway: (S)-dihydroorotate from bicarbonate
Step 1 of 3: carbamoyl-phosphate synthase (glutamine-hydrolyzing) (EC 6.3.5.5); glutaminase (EC 3.5.1.2). Genes: carA (SAMN04488132_10967, A0A1T4QST0)
  hydrogencarbonate + L-glutamine + 2 ATP + H2O = carbamoyl phosphate + L-glutamate + 2 ADP + phosphate + 2 H(+) [RHEA:18633]
  L-glutamine + H2O = L-glutamate + NH4(+) [RHEA:15889]
Step 2 of 3: aspartate carbamoyltransferase (EC 2.1.3.2). Genes: pyrB (SAMN04488132_110103, A0A1T4R328)
  carbamoyl phosphate + L-aspartate = N-carbamoyl-L-aspartate + phosphate + H(+) [RHEA:20013]

Sub-pathway: orotate from (S)-dihydroorotate (quinone route)
Step 1 of 1: dihydroorotate dehydrogenase (quinone) (EC 1.3.5.2). Genes: pyrD (SAMN04488132_104274, A0A1T4NIL0)
  (S)-dihydroorotate + a quinone = orotate + a quinol [RHEA:30187]

Sub-pathway: UMP from orotate
Step 1 of 2: orotate phosphoribosyltransferase (EC 2.4.2.10). Genes: pyrE (SAMN04488132_106166, A0A1T4PQH8)
  orotidine 5'-phosphate + diphosphate = orotate + 5-phospho-alpha-D-ribose 1-diphosphate [RHEA:10380]
Step 2 of 2: orotidine-5'-phosphate decarboxylase (EC 4.1.1.23). Genes: SAMN04488132_11485 (A0A1T4RTN5)
  orotidine 5'-phosphate + H(+) = UMP + CO2 [RHEA:11596]

Pathway: UMP biosynthesis via de novo pathway (pyrimidine metabolism) in Sediminibacterium ginsengisoli.
